# Chromatin organisation > nucleosome remodeling > ISWI chromatin remodeling complexes > ISWI-CRA complex

Organism: Sorghum bicolor
Source: MapMan bin assignment (PLAZA 5.0)

Chromatin organisation > nucleosome remodeling > ISWI chromatin remodeling complexes > ISWI-CRA complex > component RINGLET/RLT (3):
- LOC8061841 (homeobox-DDT domain protein RLT2)
- LOC8080833 (homeobox-DDT domain protein RLT2)
- LOC8155530 (homeobox-DDT domain protein RLT2)

Chromatin organisation > nucleosome remodeling > ISWI chromatin remodeling complexes > ISWI-CRA complex > component ARID5 (3):
- LOC110432681 (AT-rich interactive domain-containing protein 4-like)
- LOC8077881 (AT-rich interactive domain-containing protein 4)
- Sobic.001G171700

Chromatin organisation > nucleosome remodeling > ISWI chromatin remodeling complexes > ISWI-CRA complex > component FHA (4):
- LOC110437119 (FHA domain-containing protein FHA2)
- LOC8064416 (FHA domain-containing protein FHA2)
- LOC8068345 (FHA domain-containing protein FHA2)
- LOC8075064 (uncharacterized LOC8075064)

Identifier: 12.4.2.3
Parent bin: Chromatin organisation > nucleosome remodeling > ISWI chromatin remodeling complexes
Child terms with annotated genes: Chromatin organisation > nucleosome remodeling > ISWI chromatin remodeling complexes > ISWI-CRA complex > component RINGLET/RLT (3); Chromatin organisation > nucleosome remodeling > ISWI chromatin remodeling complexes > ISWI-CRA complex > component ARID5 (3); Chromatin organisation > nucleosome remodeling > ISWI chromatin remodeling complexes > ISWI-CRA complex > component FHA (4)
